A KEGG organism pathway
Organism: Thermosulfidibacter takaii (Prokaryotes > Bacteria > Thermosulfidibacterota > Thermosulfidibacter)
Derived from the reference map by orthology, which does not show that the pathway is active here.

Reactions
  Anthranilate => Anthraniloyl-CoA. ATP + Anthranilate + CoA <=> AMP + Diphosphate + Anthraniloyl-CoA (R00982, EC 6.2.1.32). Catalysed by 2-aminobenzoate-CoA ligase: TST_1126, TST_0306.
  Benzoyl phosphate => Benzoate. Benzoyl phosphate + H2O <=> Benzoate + Orthophosphate (R01421, EC 3.6.1.7). Catalysed by acylphosphatase: acyP (TST_0589).
  Phenol => 4-Hydroxybenzoate. 4-Hydroxybenzoate <=> Phenol + CO2 (R01238, EC 4.1.1.61). Catalysed by flavin prenyltransferase: ubiX (TST_0273).

Name of this pathway: Aminobenzoate degradation - Thermosulfidibacter takaii
KEGG pathway ttk00627
Class: Metabolism > Xenobiotics biodegradation and metabolism
